MapMan bin: Vesicle trafficking > ER export trafficking > vesicle tethering > TRAPP-I tethering complex > component TRAPPC2/TRS20
Species: Oryza sativa Kitaake
Database: MapMan bin assignment (PLAZA 5.0)
Identifier: 22.1.3.1.2
Parent bin: Vesicle trafficking > ER export trafficking > vesicle tethering > TRAPP-I tethering complex

Genes assigned to this bin (2):
- OsKitaake02g245500
- OsKitaake04g189000
